# Protein modification > methylation > type-I arginine N-methyltransferase (PRMT10)

Organism: Utricularia gibba
Source: MapMan bin assignment (PLAZA 5.0)

Genes assigned to this bin (1):
- unitig_85.g27252

Identifier: 18.10.2
Parent bin: Protein modification > methylation
